Glycerophospholipid metabolism in Kitasatospora kifunensis

Class: Membrane lipid metabolism. Proteins placed by automatic annotation (unreviewed entries).

Member: glycerol-3-phosphate dehydrogenase [NAD(P)(+)] (EC 1.1.1.94); glycerol-3-phosphate dehydrogenase (NAD(+)) (EC 1.1.1.8). Genes: gpsA (FHR34_002379, A0A7W7VUJ0)
  sn-glycerol 3-phosphate + NAD(+) = dihydroxyacetone phosphate + NADH + H(+) [RHEA:11092]
  sn-glycerol 3-phosphate + NADP(+) = dihydroxyacetone phosphate + NADPH + H(+) [RHEA:11096]
